Organism: Planococcus maitriensis. Proteins placed by automatic annotation (unreviewed entries).

Sub-pathway: D-glyceraldehyde 3-phosphate and acetaldehyde from 2-deoxy-alpha-D-ribose 1-phosphate
Step 2 of 2: deoxyribose-phosphate aldolase (EC 4.1.2.4). Genes: deoC (DP119_07490, A0A365K7B1)
  2-deoxy-D-ribose 5-phosphate = D-glyceraldehyde 3-phosphate + acetaldehyde [RHEA:12821]

Pathway: 2-deoxy-D-ribose 1-phosphate degradation (carbohydrate degradation) in Planococcus maitriensis.
